GMP biosynthesis via salvage pathway in Paracoccus solventivorans

Class: Purine metabolism. Proteins placed by automatic annotation (unreviewed entries).

Sub-pathway: GMP from guanine
Step 1 of 1: hypoxanthine phosphoribosyltransferase (EC 2.4.2.8); xanthine phosphoribosyltransferase (EC 2.4.2.22). Genes: gpt (SAMN05444389_102168, A0A1M7EKZ9)
  IMP + diphosphate = hypoxanthine + 5-phospho-alpha-D-ribose 1-diphosphate [RHEA:17973]
  GMP + diphosphate = guanine + 5-phospho-alpha-D-ribose 1-diphosphate [RHEA:25424]
  XMP + diphosphate = xanthine + 5-phospho-alpha-D-ribose 1-diphosphate [RHEA:10800]
